Carbapenem biosynthesis - Agrilutibacter terrestris
KEGG pathway lsx00332
Organism: Agrilutibacter terrestris (Prokaryotes > Bacteria > other Gammaproteobacteria > Agrilutibacter)
Derived from the reference map by orthology, which does not show that the pathway is active here.
Class: Metabolism > Biosynthesis of other secondary metabolites

Carbapenems are broad-spectrum beta-lactam antibiotics, which are often considered as the antibiotics of last resort. A naturally occurring carbapenem, thienamycin, was first discovered in Streptomyces cattleya. This diagram shows how a simple carbapenem, carbapenem-3-carboxylate, is synthesized from malonyl-CoA and pyrroline-5-carboxylate. For structurally complex carbapenems, such as thienamycin, olivanic acid, epi-thienamycin and carbapenems of the OA-6129 group, uncertainty remains about the mechanism and timing for the inversion of the C-5 carbapenam bridgehead, the desaturation of the C-2/C-3 bond and the attachment of the C-2 and C-6 side chains.

Reactions:
L-Glutamate => L-Glutamyl 5-phosphate. ATP + L-Glutamate <=> ADP + L-Glutamyl 5-phosphate (R00239, EC 2.7.2.11). Catalysed by glutamate 5-kinase: proB (H8B22_13480).
L-Glutamyl 5-phosphate => L-Glutamate 5-semialdehyde. L-Glutamate 5-semialdehyde + Orthophosphate + NADP+ <=> L-Glutamyl 5-phosphate + NADPH + H+ (R03313, EC 1.2.1.41). Catalysed by glutamate-5-semialdehyde dehydrogenase: H8B22_13485.

Compounds on the reference map, across all species:
CoA; L-Glutamate; Malonyl-CoA; L-Proline; Pantetheine; Pantetheine 4'-phosphate; L-Glutamate 5-semialdehyde; L-Glutamyl 5-phosphate; (S)-1-Pyrroline-5-carboxylate; Thienamycin; (5R)-Carbapen-2-em-3-carboxylate; Epithienamycin E; (2S,5S)-trans-Carboxymethylproline; (3S,5S)-Carbapenam-3-carboxylic acid; 8-Dehydroxythienamycin; Northienamycin; PS-5; OA-6129 B1; OA-6129 B2; N-Acetylthienamycin; Epithienamycin F; OA-6129 A; OA-6129 C; MM 4550; Deacetylepithienamycin F; C20818; C20819; 2,3-Dihydrothienamycin; C20821; C20822; C20823; (2R,3R,5R)-2-(S-Pantetheinyl)-carbapenam-3-carboxylate; (2R,3R,5S,6R)-6-(Methyl)-2-(S-pantetheinyl)-carbapenam-3-carboxylate; (2R,3R,5S,6R)-6-(Ethyl)-2-(S-pantetheinyl)-carbapenam-3-carboxylate; C23073

Related pathways:
Arginine and proline metabolism
